Organism: Triticum turgidum
Source: MapMan bin assignment (PLAZA 5.0)

Genes assigned to this bin (18):
TRITD1Av1G057370, TRITD1Av1G152280, TRITD1Av1G198910, TRITD1Av1G202950, TRITD1Bv1G065190, TRITD1Bv1G140770, TRITD1Bv1G188650, TRITD1Bv1G193340, TRITD2Av1G000930, TRITD2Bv1G002180, TRITD3Av1G033630, TRITD3Av1G182700, TRITD3Av1G186560, TRITD3Av1G264640, TRITD3Bv1G042340, TRITD3Bv1G161300, TRITD3Bv1G169180, TRITD3Bv1G258620

MapMan bin: Carbohydrate metabolism > sucrose metabolism > degradation > hexokinase
Identifier: 3.1.4.3
Parent bin: Carbohydrate metabolism > sucrose metabolism > degradation
